A KEGG organism pathway
Organism: Sphingobium indicum UT26S (Prokaryotes > Bacteria > Alphaproteobacteria > Sphingobium)
The steps and any description are KEGG's general ones. This genome's genes are matched to them by orthology.

Reaction sequence 1:
(1) Pyruvate + Thiamin diphosphate => 2-(alpha-Hydroxyethyl)thiamine diphosphate. Pyruvate + Thiamin diphosphate <=> 2-(alpha-Hydroxyethyl)thiamine diphosphate + CO2 (R00014, EC 1.2.4.1). Catalysed by pyruvate dehydrogenase E1 component subunit alpha: pdhA (SJA_C1-14490); pyruvate dehydrogenase E1 component subunit beta: pdhB (SJA_C1-14500).
(2) 2-(alpha-Hydroxyethyl)thiamine diphosphate + Enzyme N6-(lipoyl)lysine <=> [Dihydrolipoyllysine-residue acetyltransferase] S-acetyldihydrolipoyllysine + Thiamin diphosphate (R03270, EC 1.2.4.1). Catalysed by pyruvate dehydrogenase E1 component subunit alpha: pdhA; pyruvate dehydrogenase E1 component subunit beta: pdhB.
(3) [Dihydrolipoyllysine-residue acetyltransferase] S-acetyldihydrolipoyllysine <=> Acetyl-CoA + Enzyme N6-(dihydrolipoyl)lysine. Acetyl-CoA + Enzyme N6-(dihydrolipoyl)lysine <=> CoA + [Dihydrolipoyllysine-residue acetyltransferase] S-acetyldihydrolipoyllysine (R02569, EC 2.3.1.12). Catalysed by pyruvate dehydrogenase E2 component (dihydrolipoyllysine-residue acetyltransferase): pdhC (SJA_C1-20640).
  Alternative to steps 1-3: Pyruvate => Acetyl-CoA. Pyruvate + CoA + NAD+ <=> Acetyl-CoA + CO2 + NADH + H+ (R00209, EC 1.2.1.104). Catalysed by pyruvate dehydrogenase E1 component subunit alpha: pdhA; pyruvate dehydrogenase E1 component subunit beta: pdhB; dihydrolipoyl dehydrogenase: pdhD (SJA_C1-20620), pdhD (SJA_C1-24290); pyruvate dehydrogenase E2 component (dihydrolipoyllysine-residue acetyltransferase): pdhC.
(4) Enzyme N6-(dihydrolipoyl)lysine <=> Enzyme N6-(lipoyl)lysine. Enzyme N6-(dihydrolipoyl)lysine + NAD+ <=> Enzyme N6-(lipoyl)lysine + NADH + H+ (R07618, EC 1.8.1.4). Catalysed by dihydrolipoyl dehydrogenase: pdhD.

Reaction sequence 2:
(1) Phosphoenolpyruvate + CO2 => Oxaloacetate. Orthophosphate + Oxaloacetate <=> H2O + Phosphoenolpyruvate + CO2 (R00345, EC 4.1.1.31). Catalysed by phosphoenolpyruvate carboxylase: ppc (SJA_C1-33580).
(2) Oxaloacetate <=> (S)-Malate. (S)-Malate + NAD+ <=> Oxaloacetate + NADH + H+ (R00342, EC 1.1.1.37). Catalysed by malate dehydrogenase: mdh (SJA_C1-24340).

Reaction sequence 3:
(1) (S)-Malate <=> Pyruvate + CO2. (S)-Malate + NADP+ <=> Pyruvate + CO2 + NADPH + H+ (R00216, EC 1.1.1.40). Catalysed by malate dehydrogenase (oxaloacetate-decarboxylating)(NADP+): maeB (SJA_C1-21620), maeB (SJA_C1-35000).
(2) Pyruvate <=> Phosphoenolpyruvate. ATP + Pyruvate + Orthophosphate <=> AMP + Phosphoenolpyruvate + Diphosphate (R00206, EC 2.7.9.1). Catalysed by pyruvate, orthophosphate dikinase: ppdK (SJA_C1-17770).

Further reactions:
  Phosphoenolpyruvate => Pyruvate. ATP + Pyruvate <=> ADP + Phosphoenolpyruvate (R00200, EC 2.7.1.40). Catalysed by pyruvate kinase: pyk (SJA_C1-33520).
  Acetyl phosphate => Acetate. Acetyl phosphate + H2O <=> Acetate + Orthophosphate (R00317, EC 3.6.1.7). Catalysed by acylphosphatase: acyP (SJA_C1-16820).
  Acetate <=> Acetyl-CoA. ATP + Acetate + CoA <=> ADP + Acetyl-CoA + Orthophosphate (R00229, EC 6.2.1.13). Catalysed by acetate---CoA ligase (ADP-forming): SJA_C1-02030, SJA_C1-02360.
  Acetate <=> Acetyl adenylate. ATP + Acetate <=> Diphosphate + Acetyl adenylate (R00316, EC 6.2.1.1). Catalysed by acetyl-CoA synthetase: acs (SJA_C1-33720), acs (SJA_C2-05630).
  Acetyl adenylate <=> Acetyl-CoA. Acetyl adenylate + CoA <=> AMP + Acetyl-CoA (R00236, EC 6.2.1.1). Catalysed by acetyl-CoA synthetase: acs.
  Acetyl-CoA => Acetoacetyl-CoA. 2 Acetyl-CoA <=> CoA + Acetoacetyl-CoA (R00238, EC 2.3.1.16, 2.3.1.9). Catalysed by acetyl-CoA C-acetyltransferase: atoB (SJA_C1-01400), SJA_C1-02090, fadA (SJA_C1-03950), fadA (SJA_C1-13700), SJA_C1-13810, atoB (SJA_C1-14090), atoB (SJA_C1-16980), fadA (SJA_C1-20790), atoB (SJA_C2-03370), fadA (SJA_C2-03860), fadA (SJA_C2-03970), linJ (SJA_C2-05190), atoB (SJA_C2-05830).
  Acetyl-CoA => (S)-Malate. (S)-Malate + CoA <=> Acetyl-CoA + H2O + Glyoxylate (R00472, EC 2.3.3.9). Catalysed by malate synthase: aceB (SJA_C1-21600).
  Acetate <=> Acetyl-CoA. Succinyl-CoA + Acetate <=> Acetyl-CoA + Succinate (R10343, EC 2.8.3.18). Catalysed by succinyl-CoA:acetate CoA-transferase: SJA_C1-05830.
  Acetyl-CoA => Malonyl-CoA. ATP + Acetyl-CoA + HCO3- <=> ADP + Orthophosphate + Malonyl-CoA (R00742, EC 6.4.1.2). Catalysed by acetyl-CoA carboxylase, biotin carboxylase subunit: accC (SJA_C1-33210); acetyl-CoA carboxylase carboxyl transferase subunit alpha: accA (SJA_C1-23990); acetyl-CoA carboxylase carboxyl transferase subunit beta: accD (SJA_C1-21380); acetyl-CoA carboxylase biotin carboxyl carrier protein: bccP (SJA_C1-33200).
  Acetyl-CoA => alpha-Isopropylmalate. alpha-Isopropylmalate + CoA <=> Acetyl-CoA + 3-Methyl-2-oxobutanoic acid + H2O (R01213, EC 2.3.3.13). Catalysed by 2-isopropylmalate synthase: leuA (SJA_C1-14590).
  Pyruvate <=> (R)-Lactate. (R)-Lactate + Quinone <=> Pyruvate + Hydroquinone (R11591, EC 1.1.5.12). Catalysed by D-lactate dehydrogenase (quinone): dld (SJA_C1-13620).
  (R)-Lactate <=> Pyruvate. (R)-Lactate + NAD+ <=> Pyruvate + NADH + H+ (R00704, EC 1.1.1.28). Catalysed by D-lactate dehydrogenase (quinone): dld.
  Oxaloacetate <=> Phosphoenolpyruvate. ATP + Oxaloacetate <=> ADP + Phosphoenolpyruvate + CO2 (R00341, EC 4.1.1.49). Catalysed by phosphoenolpyruvate carboxykinase (ATP): pckA (SJA_C1-10820).
  Phosphoenolpyruvate => Pyruvate. Nucleoside triphosphate + Pyruvate <=> NDP + Phosphoenolpyruvate (R02320, EC 2.7.1.40). Catalysed by pyruvate kinase: pyk.
  (S)-Malate <=> Fumarate. (S)-Malate <=> Fumarate + H2O (R01082, EC 4.2.1.2). Catalysed by fumarate hydratase, class I: fumA (SJA_C1-32190); fumarate hydratase, class II: fumC (SJA_C1-15580).
  (S)-Lactate => Pyruvate. (S)-Lactate + 2 Ferricytochrome c <=> Pyruvate + 2 Ferrocytochrome c + 2 H+ (R00196, EC 1.1.2.3). Catalysed by L-lactate dehydrogenase (cytochrome): lldD (SJA_C1-13610).
  Acetaldehyde <=> Acetyl-CoA. Acetaldehyde + CoA + NAD+ <=> Acetyl-CoA + NADH + H+ (R00228, EC 1.2.1.10). Catalysed by acetaldehyde dehydrogenase: mhpF (SJA_C1-11900).
  Acetaldehyde <=> Acetate. Acetaldehyde + NAD+ + H2O <=> Acetate + NADH + H+ (R00710, EC 1.2.1.3). Catalysed by aldehyde dehydrogenase (NAD+): SJA_C1-18760.
  Acetaldehyde <=> Acetate. Acetaldehyde + NADP+ + H2O <=> Acetate + NADPH + H+ (R00711, EC 1.2.1.-). Catalysed by aldehyde dehydrogenase: SJA_C1-05080, SJA_C2-05820.
  Ethanol <=> Acetaldehyde. Ethanol + NAD+ <=> Acetaldehyde + NADH + H+ (R00754, EC 1.1.1.1). Catalysed by S-(hydroxymethyl)glutathione dehydrogenase / alcohol dehydrogenase: adh (SJA_C2-02880), SJA_P1-01350; alcohol dehydrogenase, propanol-preferring: adh (SJA_C1-05070).
  (R)-S-Lactoylglutathione => (R)-Lactate. (R)-S-Lactoylglutathione + H2O <=> Glutathione + (R)-Lactate (R01736, EC 3.1.2.6). Catalysed by hydroxyacylglutathione hydrolase: gloB (SJA_C1-03280), SJA_C1-32350.
  (R)-S-Lactoylglutathione <=> Methylglyoxal. (R)-S-Lactoylglutathione <=> Glutathione + Methylglyoxal (R02530, EC 4.4.1.5). Catalysed by lactoylglutathione lyase: gloA (SJA_C1-03290).
  Ethanol <=> Acetaldehyde. Ethanol + 2 Ferricytochrome c <=> 2 Ferrocytochrome c + Acetaldehyde + 2 H+ (R05198, EC 1.1.2.8). Catalysed by alcohol dehydrogenase (cytochrome c): SJA_C2-05730.

This pathway is Pyruvate metabolism - Sphingobium indicum UT26S.
KEGG pathway sjp00620
Class: Metabolism > Carbohydrate metabolism

Modules complete in this genome:
  CAM (Crassulacean acid metabolism), dark (M00168)
  Pyruvate oxidation, pyruvate => acetyl-CoA (M00307)
  CAM (Crassulacean acid metabolism), light (M00169)
